Nucleotide interconversion in Pelomonas saccharophila DSM 654
Subsystem of AGORA2 Pelomonas saccharophila DSM 654, a genome-scale metabolic model of Pelomonas saccharophila DSM 654, version 2.01. It holds 57 reactions and 35 genes.
Reactions are grouped by the subsystem they have in other AGORA2 strains.

- AMP + ATP ⇌ 2 ADP in the cytoplasm. Adenylate Kinase (EC 2.7.4.3), encoded by Pelomonas_saccharophila_DSM_654__.RAST.CDS.828. Rhea 12976; KEGG R00127; MetaNetX MNXR95450.
- AMP + triphosphate(5-) ⇌ ADP + Diphosphate in the cytoplasm. adenylate kinase (Inorganic triphosphate) (EC 2.7.4.3), encoded by Pelomonas_saccharophila_DSM_654__.RAST.CDS.828. MetaNetX MNXR480.
- ATP → 3,5-cyclic AMP(1-) + Diphosphate in the cytoplasm. Adenylate Cyclase (EC 4.6.1.1), encoded by Pelomonas_saccharophila_DSM_654__.RAST.CDS.4339 or Pelomonas_saccharophila_DSM_654__.RAST.CDS.2795 or Pelomonas_saccharophila_DSM_654__.RAST.CDS.482 or Pelomonas_saccharophila_DSM_654__.RAST.CDS.306 or Pelomonas_saccharophila_DSM_654__.RAST.CDS.4201 or Pelomonas_saccharophila_DSM_654__.RAST.CDS.4117 or Pelomonas_saccharophila_DSM_654__.RAST.CDS.306 or Pelomonas_saccharophila_DSM_654__.RAST.CDS.4201 or Pelomonas_saccharophila_DSM_654__.RAST.CDS.4117 or Pelomonas_saccharophila_DSM_654__.RAST.CDS.4339 or Pelomonas_saccharophila_DSM_654__.RAST.CDS.2795 or Pelomonas_saccharophila_DSM_654__.RAST.CDS.482. Rhea 15392; KEGG R00089; MetaNetX MNXR95444.
- ADPribose + H2O → AMP + 2 H+ + alpha-D-Ribose 5-phosphate in the cytoplasm. ADPribose Diphosphatase (EC 3.6.1.13), encoded by Pelomonas_saccharophila_DSM_654__.RAST.CDS.1127. MetaNetX MNXR95480.
- P(1),P(4)-bis(5-adenosyl) tetraphosphate(4-) + H2O → 2 ADP + 2 H+ in the cytoplasm. Ap4A hydrolase (EC 3.6.1.41), encoded by Pelomonas_saccharophila_DSM_654__.RAST.CDS.3930. MetaNetX MNXR734.
- H2O + adenosine 3,5-bismonophosphate(4-) → AMP + phosphate in the cytoplasm. 3, 5-Bisphosphate Nucleotidase (EC 3.1.3.7, 3.1.3.97), no gene assigned. Rhea 10043; KEGG R00188; MetaNetX MNXR96321.
- ATP + CMP ⇌ ADP + CDP in the cytoplasm. Cytidylate Kinase (CMP) (EC 2.7.4.14, 2.7.4.25), encoded by Pelomonas_saccharophila_DSM_654__.RAST.CDS.1797. Rhea 11603; KEGG R00512; MetaNetX MNXR97047.
- ATP + CDP ⇌ ADP + CTP in the cytoplasm. Nucleoside-Diphosphate Kinase (ATP:CDP) (EC 2.7.4.6), encoded by Pelomonas_saccharophila_DSM_654__.RAST.CDS.3739. Rhea 25240; KEGG R00570; MetaNetX MNXR101936.
- CTP + H2O + H+ → Ammonium + UTP in the cytoplasm. dCTP deaminase (EC 3.5.4.13), encoded by Pelomonas_saccharophila_DSM_654__.RAST.CDS.4313. MetaNetX MNXR82167.
- ATP + Ammonium + UTP → ADP + CTP + 2 H+ + phosphate in the cytoplasm. CTP Synthase (NH3) (EC 6.3.4.2), encoded by Pelomonas_saccharophila_DSM_654__.RAST.CDS.1070. Rhea 16600; KEGG R00571; MetaNetX MNXR96944.
- CTP + Reduced thioredoxin → dCTP + H2O + Oxidized thioredoxin in the cytoplasm. ribonucleoside-triphosphate reductase (CTP) (EC 1.17.4.2), encoded by Pelomonas_saccharophila_DSM_654__.RAST.CDS.2479. KEGG R02022; MetaNetX MNXR104076.
- dCTP + H2O + H+ → dUTP + Ammonium in the cytoplasm. dCTP deaminase (EC 3.5.4.13), encoded by Pelomonas_saccharophila_DSM_654__.RAST.CDS.4313. Rhea 22683; KEGG R02325; MetaNetX MNXR97201.
- ATP + dUDP ⇌ ADP + dUTP in the cytoplasm. Nucleoside-Diphosphate Kinase (ATP:dUDP) (EC 2.7.4.6), encoded by Pelomonas_saccharophila_DSM_654__.RAST.CDS.3739. Rhea 28585; KEGG R02331; MetaNetX MNXR101938.
- ATP + dCDP ⇌ ADP + dCTP in the cytoplasm. Nucleoside-Diphosphate Kinase (ATP:dCDP) (EC 2.7.4.6), encoded by Pelomonas_saccharophila_DSM_654__.RAST.CDS.3739. Rhea 27681; KEGG R02326; MetaNetX MNXR101939.
- ATP + UDP ⇌ ADP + UTP in the cytoplasm. Nucleoside-Diphosphate Kinase (ATP:UDP) (EC 2.7.4.6), encoded by Pelomonas_saccharophila_DSM_654__.RAST.CDS.3739. Rhea 25101; KEGG R00156; MetaNetX MNXR101935.
- Reduced thioredoxin + UTP → dUTP + H2O + Oxidized thioredoxin in the cytoplasm. ribonucleoside-triphosphate reductase (UTP) (EC 1.17.4.2), encoded by Pelomonas_saccharophila_DSM_654__.RAST.CDS.2479. KEGG R02023; MetaNetX MNXR104079.
- CDP + Reduced thioredoxin → dCDP + H2O + Oxidized thioredoxin in the cytoplasm. Ribonucleoside-Diphosphate Reductase (CDP) (EC 1.17.4.1), encoded by Pelomonas_saccharophila_DSM_654__.RAST.CDS.1976 or Pelomonas_saccharophila_DSM_654__.RAST.CDS.1975. KEGG R02024; MetaNetX MNXR104064.
- ATP + dCMP ⇌ ADP + dCDP in the cytoplasm. Cytidylate Kinase (dCMP) (EC 2.7.4.13, 2.7.4.14, 2.7.4.25), encoded by Pelomonas_saccharophila_DSM_654__.RAST.CDS.1797. Rhea 25097; KEGG R01665; MetaNetX MNXR97053.
- ATP + dGMP ⇌ ADP + dGDP in the cytoplasm. Deoxyguanylate Kinase (dGMP:ATP) (EC 2.7.4.12, 2.7.4.13, 2.7.4.8), encoded by Pelomonas_saccharophila_DSM_654__.RAST.CDS.3388. Rhea 12700; KEGG R02090; MetaNetX MNXR97320.
- ATP + dGDP ⇌ ADP + dGTP in the cytoplasm. Nucleoside-Diphosphate Kinase (ATP:dGDP) (EC 2.7.4.6), encoded by Pelomonas_saccharophila_DSM_654__.RAST.CDS.3739. Rhea 27693; KEGG R01857; MetaNetX MNXR96118.
- ATP + Deoxyuridine → ADP + dUMP + H+ in the cytoplasm. Deoxyuridine Kinase (ATP:Deoxyuridine) (EC 2.7.1.145, 2.7.1.21), encoded by Pelomonas_saccharophila_DSM_654__.RAST.CDS.2427. Rhea 28209; KEGG R02099; MetaNetX MNXR97817.
- dUMP + 5,10-Methylenetetrahydrofolate → 7,8-Dihydrofolate + dTMP in the cytoplasm. Thymidylate Synthase (EC 2.1.1.45), encoded by Pelomonas_saccharophila_DSM_654__.RAST.CDS.5214. KEGG R02101; MetaNetX MNXR104889.
- ATP + dTMP → ADP + dTDP in the cytoplasm. DTMP Kinase (EC 2.7.4.12, 2.7.4.13, 2.7.4.9), encoded by Pelomonas_saccharophila_DSM_654__.RAST.CDS.29 or Pelomonas_saccharophila_DSM_654__.RAST.CDS.4282. Rhea 13520; KEGG R02094; MetaNetX MNXR97804.
- ATP + dTDP ⇌ ADP + dTTP in the cytoplasm. Nucleoside-Diphosphate Kinase (ATP:dTDP) (EC 2.7.4.6), encoded by Pelomonas_saccharophila_DSM_654__.RAST.CDS.3739. Rhea 27685; KEGG R02093; MetaNetX MNXR101937.
- Deoxyuridine + phosphate ⇌ 2-Deoxy-D-ribose 1-phosphate + uracil in the cytoplasm. Deoxyuridine Phosphorylase (EC 2.4.2.1, 2.4.2.2, 2.4.2.3, 2.4.2.4), encoded by Pelomonas_saccharophila_DSM_654__.RAST.CDS.405. Rhea 22827; KEGG R02484; MetaNetX MNXR97818.
- H2O + Inosine → Hypoxanthine + D-ribose in the cytoplasm. Inosine hydrolase (EC 3.2.2.8), encoded by Pelomonas_saccharophila_DSM_654__.RAST.CDS.2355. MetaNetX MNXR69281.
- H2O + Hypoxanthine + NAD+ → H+ + NADH + Xanthine in the cytoplasm. hypoxanthine dehydrogenase (EC 1.17.1.4), encoded by Pelomonas_saccharophila_DSM_654__.RAST.CDS.2212 or Pelomonas_saccharophila_DSM_654__.RAST.CDS.2211 or Pelomonas_saccharophila_DSM_654__.RAST.CDS.2211. Rhea 24673; KEGG R01768; MetaNetX MNXR100747.
- phosphate + xanthosine ⇌ alpha-D-Ribose 1-phosphate + Xanthine in the cytoplasm. Purine-Nucleoside Phosphorylase (Xanthosine) (EC 2.4.2.-, 2.4.2.1), encoded by Pelomonas_saccharophila_DSM_654__.RAST.CDS.405. Rhea 27641; KEGG R02297; MetaNetX MNXR103349.
- Adenosine + phosphate ⇌ Adenine + alpha-D-Ribose 1-phosphate in the cytoplasm. Purine-Nucleoside Phosphorylase (Adenosine) (EC 2.4.2.1), encoded by Pelomonas_saccharophila_DSM_654__.RAST.CDS.405. Rhea 27645; KEGG R01561; MetaNetX MNXR103343.
- ATP + GDP ⇌ ADP + GTP in the cytoplasm. Nucleoside-Diphosphate Kinase (ATP:GDP) (EC 2.7.4.6), encoded by Pelomonas_saccharophila_DSM_654__.RAST.CDS.3739. Rhea 27689; KEGG R00330; MetaNetX MNXR96119.
- dAMP(2-) + H2O → 2-deoxyadenosine + phosphate in the cytoplasm. 5-Nucleotidase (dAMP) (EC 3.1.3.5, 3.1.3.89), encoded by Pelomonas_saccharophila_DSM_654__.RAST.CDS.2042 or Pelomonas_saccharophila_DSM_654__.RAST.CDS.4005. Rhea 29374; KEGG R02088; MetaNetX MNXR102036.
- AMP + H2O → Adenosine + phosphate in the cytoplasm. 5-Nucleotidase (AMP) (EC 3.1.3.5), encoded by Pelomonas_saccharophila_DSM_654__.RAST.CDS.2042 or Pelomonas_saccharophila_DSM_654__.RAST.CDS.4005. Rhea 29378; KEGG R00183; MetaNetX MNXR102037.
- dGMP + H2O → Deoxyguanosine + phosphate in the cytoplasm. 5-Nucleotidase (dGMP) (EC 3.1.3.5, 3.1.3.89), encoded by Pelomonas_saccharophila_DSM_654__.RAST.CDS.4005 or Pelomonas_saccharophila_DSM_654__.RAST.CDS.2042. Rhea 29382; KEGG R01968; MetaNetX MNXR102038.
- H2O + Guanosine 3,5-bis(diphosphate) → GDP + Diphosphate in the cytoplasm. guanosine-3,5-bis(diphosphate) 3-diphosphatase (EC 3.1.7.2), encoded by Pelomonas_saccharophila_DSM_654__.RAST.CDS.3390. MetaNetX MNXR69771.
- ADP + Reduced thioredoxin → dADP + H2O + Oxidized thioredoxin in the cytoplasm. Ribonucleoside-Diphosphate Reductase (ADP) (EC 1.17.4.1), encoded by Pelomonas_saccharophila_DSM_654__.RAST.CDS.1976 or Pelomonas_saccharophila_DSM_654__.RAST.CDS.1975. KEGG R02017; MetaNetX MNXR104060.
- dATP + GMP ⇌ dADP + GDP in the cytoplasm. guanylate kinase (GMPdATP) (EC 2.7.4.8), encoded by Pelomonas_saccharophila_DSM_654__.RAST.CDS.3388. MetaNetX MNXR69139.
- ATP + dADP ⇌ ADP + dATP in the cytoplasm. Nucleoside-Diphosphate Kinase (ATP:dADP) (EC 2.7.4.6), encoded by Pelomonas_saccharophila_DSM_654__.RAST.CDS.3739. Rhea 27677; KEGG R01137; MetaNetX MNXR101940.
- ATP + dAMP(2-) ⇌ ADP + dADP in the cytoplasm. ATP:AMP Phosphotransferase Ec:2.7.4.11, encoded by Pelomonas_saccharophila_DSM_654__.RAST.CDS.828. MetaNetX MNXR68634.
- GDP + Reduced thioredoxin → dGDP + H2O + Oxidized thioredoxin in the cytoplasm. Ribonucleoside-Diphosphate Reductase (GDP) (EC 1.17.4.1), encoded by Pelomonas_saccharophila_DSM_654__.RAST.CDS.1976 or Pelomonas_saccharophila_DSM_654__.RAST.CDS.1975. KEGG R02019; MetaNetX MNXR104062.
- Reduced thioredoxin + UDP → dUDP + H2O + Oxidized thioredoxin in the cytoplasm. Ribonucleoside-Diphosphate Reductase (UDP) (EC 1.17.4.1), encoded by Pelomonas_saccharophila_DSM_654__.RAST.CDS.1976 or Pelomonas_saccharophila_DSM_654__.RAST.CDS.1975. KEGG R02018; MetaNetX MNXR104066.
- ATP + Reduced thioredoxin → dATP + H2O + Oxidized thioredoxin in the cytoplasm. ribonucleoside-triphosphate reductase (ATP) (EC 1.17.4.2), encoded by Pelomonas_saccharophila_DSM_654__.RAST.CDS.2479. KEGG R02014; MetaNetX MNXR104070.
- GTP + Reduced thioredoxin → dGTP + H2O + Oxidized thioredoxin in the cytoplasm. ribonucleoside-triphosphate reductase (GTP) (EC 1.17.4.2), encoded by Pelomonas_saccharophila_DSM_654__.RAST.CDS.2479. KEGG R02020; MetaNetX MNXR104073.
- ATP + H+ + sulfate → 5-adenylyl sulfate(2-) + Diphosphate in the cytoplasm. Sulfate Adenylyltransferase (EC 2.7.7.4), encoded by Pelomonas_saccharophila_DSM_654__.RAST.CDS.880 or Pelomonas_saccharophila_DSM_654__.RAST.CDS.881. KEGG R00529; MetaNetX MNXR104240.
- 5-adenylyl sulfate(2-) + ATP → ADP + H+ + Phosphoadenosine phosphosulfate in the cytoplasm. Adenylyl-Sulfate Kinase (EC 2.7.1.25), encoded by Pelomonas_saccharophila_DSM_654__.RAST.CDS.3477. Rhea 24155; KEGG R00509; MetaNetX MNXR95159.
- ATP + Thymidine → ADP + dTMP + H+ in the cytoplasm. Thymidine Kinase (ATP:Thymidine) (EC 2.7.1.145, 2.7.1.21), encoded by Pelomonas_saccharophila_DSM_654__.RAST.CDS.2427. KEGG R01567; MetaNetX MNXR104885.
- ATP + UMP ⇌ ADP + UDP in the cytoplasm. UMP Kinase (EC 2.7.4.14, 2.7.4.22, 2.7.4.4), no gene assigned. KEGG R00158; MetaNetX MNXR105118.
- L-aspartate + GTP + IMP → N6-(1,2-Dicarboxyethyl)-AMP + GDP + 2 H+ + phosphate in the cytoplasm. Adenylosuccinate Synthase (EC 6.3.4.4), encoded by Pelomonas_saccharophila_DSM_654__.RAST.CDS.3724. Rhea 15756; KEGG R01135; MetaNetX MNXR95495.
- Cytidine + ITP(3-) → CMP + H+ + IDP(3-) in the cytoplasm. ITPcytidine 5-phosphotransferase (EC 2.7.4.14), encoded by Pelomonas_saccharophila_DSM_654__.RAST.CDS.1797. MetaNetX MNXR73711.
- ATP + IDP(3-) ⇌ ADP + ITP(3-) in the cytoplasm. Nucleoside-Diphosphate Kinase (ATP:IDP) (EC 2.7.4.6), encoded by Pelomonas_saccharophila_DSM_654__.RAST.CDS.3739. Rhea 30350; KEGG R00722; MetaNetX MNXR101941.
- ATP + GMP ⇌ ADP + GDP in the cytoplasm. Guanylate Kinase (GMP:ATP) (EC 2.7.4.8), encoded by Pelomonas_saccharophila_DSM_654__.RAST.CDS.3388. Rhea 20783; KEGG R00332; MetaNetX MNXR100144.
- GMP + 2 H+ + NADPH → IMP + NADP+ + Ammonium in the cytoplasm. GMP Reductase (EC 1.7.1.7), encoded by Pelomonas_saccharophila_DSM_654__.RAST.CDS.483. Rhea 17188; KEGG R01134; MetaNetX MNXR100382.
- H2O + IMP + NAD+ → H+ + NADH + Xanthosine 5-phosphate in the cytoplasm. IMP Dehydrogenase (EC 1.1.1.205), encoded by Pelomonas_saccharophila_DSM_654__.RAST.CDS.868. Rhea 11711; KEGG R01130; MetaNetX MNXR100830.
- ATP + L-glutamine + H2O + Xanthosine 5-phosphate → AMP + L-glutamate + GMP + 2 H+ + Diphosphate in the cytoplasm. GMP Synthase (EC 6.3.5.2), encoded by Pelomonas_saccharophila_DSM_654__.RAST.CDS.866. Rhea 11683; KEGG R01231; MetaNetX MNXR100384.
- GMP + H2O → Guanosine + phosphate in the cytoplasm. 5-Nucleotidase (GMP) (EC 3.1.3.5), encoded by Pelomonas_saccharophila_DSM_654__.RAST.CDS.4005 or Pelomonas_saccharophila_DSM_654__.RAST.CDS.2042. Rhea 27717; KEGG R01227; MetaNetX MNXR100381.
- Guanosine + H2O → Guanine + D-ribose in the cytoplasm. Guanosine ribohydrolase (EC 3.2.2.1), encoded by Pelomonas_saccharophila_DSM_654__.RAST.CDS.2355. MetaNetX MNXR69180.
- H2O + Xanthosine 5-phosphate → phosphate + xanthosine in the cytoplasm. 5-Nucleotidase (XMP) (EC 3.1.3.5), encoded by Pelomonas_saccharophila_DSM_654__.RAST.CDS.2042 or Pelomonas_saccharophila_DSM_654__.RAST.CDS.4005. Rhea 28533; KEGG R02719; MetaNetX MNXR102029.
- H2O + xanthosine → D-ribose + Xanthine in the cytoplasm. Xanthosine hydrolase (EC 3.2.2.8), encoded by Pelomonas_saccharophila_DSM_654__.RAST.CDS.2355. MetaNetX MNXR70077.

Genes: Pelomonas_saccharophila_DSM_654__.RAST.CDS.828, Pelomonas_saccharophila_DSM_654__.RAST.CDS.4339, Pelomonas_saccharophila_DSM_654__.RAST.CDS.2795, Pelomonas_saccharophila_DSM_654__.RAST.CDS.482, Pelomonas_saccharophila_DSM_654__.RAST.CDS.306, Pelomonas_saccharophila_DSM_654__.RAST.CDS.4201, Pelomonas_saccharophila_DSM_654__.RAST.CDS.4117, Pelomonas_saccharophila_DSM_654__.RAST.CDS.1127, Pelomonas_saccharophila_DSM_654__.RAST.CDS.3477, Pelomonas_saccharophila_DSM_654__.RAST.CDS.3724, Pelomonas_saccharophila_DSM_654__.RAST.CDS.3930, Pelomonas_saccharophila_DSM_654__.RAST.CDS.1070, Pelomonas_saccharophila_DSM_654__.RAST.CDS.1797, Pelomonas_saccharophila_DSM_654__.RAST.CDS.4313, Pelomonas_saccharophila_DSM_654__.RAST.CDS.3388, Pelomonas_saccharophila_DSM_654__.RAST.CDS.29, Pelomonas_saccharophila_DSM_654__.RAST.CDS.4282, Pelomonas_saccharophila_DSM_654__.RAST.CDS.2427, Pelomonas_saccharophila_DSM_654__.RAST.CDS.405, Pelomonas_saccharophila_DSM_654__.RAST.CDS.483, Pelomonas_saccharophila_DSM_654__.RAST.CDS.866, Pelomonas_saccharophila_DSM_654__.RAST.CDS.2355, Pelomonas_saccharophila_DSM_654__.RAST.CDS.2212, Pelomonas_saccharophila_DSM_654__.RAST.CDS.2211, Pelomonas_saccharophila_DSM_654__.RAST.CDS.868, Pelomonas_saccharophila_DSM_654__.RAST.CDS.3739, Pelomonas_saccharophila_DSM_654__.RAST.CDS.2042, Pelomonas_saccharophila_DSM_654__.RAST.CDS.4005, Pelomonas_saccharophila_DSM_654__.RAST.CDS.3390, Pelomonas_saccharophila_DSM_654__.RAST.CDS.1976, Pelomonas_saccharophila_DSM_654__.RAST.CDS.1975, Pelomonas_saccharophila_DSM_654__.RAST.CDS.2479, Pelomonas_saccharophila_DSM_654__.RAST.CDS.880, Pelomonas_saccharophila_DSM_654__.RAST.CDS.881, Pelomonas_saccharophila_DSM_654__.RAST.CDS.5214